Organism: Latimeria chalumnae. Proteins placed by automatic annotation (unreviewed entries).

Sub-pathway: (R)-mevalonate from acetyl-CoA
Step 2 of 3: hydroxymethylglutaryl-CoA synthase (EC 2.3.3.10). Genes: HMGCS1 (H3ADS0)
  acetoacetyl-CoA + acetyl-CoA + H2O = (3S)-3-hydroxy-3-methylglutaryl-CoA + CoA + H(+) [RHEA:10188]
Step 3 of 3: hydroxymethylglutaryl-CoA reductase (NADPH) (EC 1.1.1.34). Genes: HMGCRA (H3AL35)
  (R)-mevalonate + 2 NADP(+) + CoA = (3S)-3-hydroxy-3-methylglutaryl-CoA + 2 NADPH + 2 H(+) [RHEA:15989]

Pathway: (R)-mevalonate biosynthesis (metabolic intermediate biosynthesis) in Latimeria chalumnae.
